Pathway: Streptomycin biosynthesis - Salmonella bongori NCTC 12419
KEGG pathway sbg00521
Organism: Salmonella bongori NCTC 12419 (Prokaryotes > Bacteria > Enterobacteria > Salmonella)
Projected from a reference pathway through KEGG orthologs, so not all of it need apply to this organism.
Class: Metabolism > Biosynthesis of other secondary metabolites

Streptomycin is an aminocyclitol-aminoglycoside antibiotic produced by Streptomyces griseus. Streptomycin consists of aminocyclitol (streptidine), 6-deoxyhexose (streptose), and N-methyl-L-glucosamine moieties, which are formed by independent biosynthetic pathways. All of the moieties are derived from D-glucose. The streptidine moiety is synthesized via myo-inositol, which is then oxidized at C-1 and transaminated to give scyllo-inosamine. After phosphorylation, the compound is transamidinated by arginine. The same procedure is repeated at the C-3 position. The streptose moiety is made from D-glucose via a dTDP-glucose pathway. The exact biosynthetic route for the N-methyl-L-glucosamine moiety is unknown, though the biosynthetic gene cluster have been proposed.

## dTDP-L-Rha biosynthesis, Glc-1P => dTDP-L-Rha (module M00793, partly present)
1) D-Glucose 1-phosphate => dTDP-glucose. dTTP + D-Glucose 1-phosphate <=> Diphosphate + dTDP-glucose (R02328, EC 2.7.7.24). Catalysed by glucose-1-phosphate thymidylyltransferase: rffH (SBG_3466).
2) dTDP-glucose => dTDP-4-oxo-6-deoxy-D-glucose. dTDP-glucose <=> dTDP-4-oxo-6-deoxy-D-glucose + H2O (R06513, EC 4.2.1.46). Catalysed by dTDP-glucose 4,6-dehydratase: rffG (SBG_3465).
3) dTDP-4-oxo-6-deoxy-D-glucose => dTDP-4-dehydro-beta-L-rhamnose. Reaction R06514. No gene is listed for this step.
4) dTDP-4-dehydro-beta-L-rhamnose => dTDP-L-rhamnose. Reaction R02777. No gene is listed for this step.

## Further reactions
D-Glucose 1-phosphate <=> D-Glucose 6-phosphate (R08639, EC 5.4.2.2). Catalysed by phosphoglucomutase: pgm (SBG_0588).
1D-myo-Inositol 3-phosphate => myo-Inositol. 1D-myo-Inositol 3-phosphate + H2O <=> myo-Inositol + Orthophosphate (R01187, EC 3.1.3.25). Catalysed by myo-inositol-1(or 4)-monophosphatase: suhB (SBG_2321).
D-Glucose => D-Glucose 6-phosphate. ATP + D-Glucose <=> ADP + D-Glucose 6-phosphate (R00299, EC 2.7.1.2). Catalysed by glucokinase: glk (SBG_2211).

## Compounds on the reference map, across all species
D-Glucose; D-Glucose 6-phosphate; D-Glucose 1-phosphate; myo-Inositol; Streptomycin; dTDP-4-dehydro-beta-L-rhamnose; 2,4,6/3,5-Pentahydroxycyclohexanone; dTDP-glucose; Streptidine 6-phosphate; Streptomycin 6-phosphate; 1-Amino-1-deoxy-scyllo-inositol; Dihydrostreptomycin 6-phosphate; 1-Amino-1-deoxy-scyllo-inositol 4-phosphate; 1-Guanidino-1-deoxy-scyllo-inositol 4-phosphate; 1D-1-Guanidino-3-amino-1,3-dideoxy-scyllo-inositol; dTDP-L-rhamnose; dTDP-L-dihydrostreptose; 1D-myo-Inositol 3-phosphate; 1-Guanidino-1-deoxy-scyllo-inositol; 1D-1-Guanidino-1-deoxy-3-dehydro-scyllo-inositol; O-(1->4)-alpha-L-Dihydrostreptosyl-streptidine 6-phosphate; NDP-N-methyl-L-glucosamine; N1-Amidinostreptamine 6-phosphate; dTDP-4-oxo-6-deoxy-D-glucose

## Related pathways
Polyketide sugar unit biosynthesis
